CTP biosynthesis via de novo pathway in Drosophila willistoni

Class: Pyrimidine metabolism. Proteins placed by automatic annotation (unreviewed entries).

Sub-pathway: CTP from UDP
Step 2 of 2: CTP synthase (glutamine hydrolyzing) (EC 6.3.4.2). Genes: Dwil\GK17769 (Dwil_GK17769, B4N6B1)
  UTP + L-glutamine + ATP + H2O = CTP + L-glutamate + ADP + phosphate + 2 H(+) [RHEA:26426]
